Steroid hormone biosynthesis - Platalea leucorodia (Eurasian spoonbill)
KEGG pathway plec00140
Organism: Platalea leucorodia (Eurasian spoonbill) (Eukaryotes > Animals > Birds > Pelecaniformes)
Derived from the reference map by orthology, which does not show that the pathway is active here.
Only part of this genome's gene assignments is listed here.
Class: Metabolism > Lipid metabolism

[Reactions]
* Androsterone => Androstan-3alpha,17beta-diol. Androstan-3alpha,17beta-diol + NAD+ <=> Androsterone + NADH + H+ (R13039, EC 1.1.1.-). Catalysed by hydroxysteroid 17beta dehydrogenase 11: LOC309591993 (309591993), LOC309592279 (309592279).
* Androstenedione <=> Testosterone. Testosterone + NAD+ <=> Androstenedione + NADH + H+ (R01836, EC 1.1.1.239). Catalysed by 17beta-estradiol 17-dehydrogenase / 3alpha(17beta)-hydroxysteroid dehydrogenase (NAD+): HSD17B2 (309593988).
* Pregnenolone => 3beta-Hydroxypregn-5-en-20-one sulfate. Pregnenolone + Sulfate <=> 3beta-Hydroxypregn-5-en-20-one sulfate + H2O (R08942, EC 3.1.6.2). Catalysed by steryl-sulfatase: STS (309602939).
* Pregnenolone => 7alpha-Hydroxypregnenolone. Pregnenolone + NADPH + H+ + Oxygen <=> 7alpha-Hydroxypregnenolone + NADP+ + H2O (R08943, EC 1.14.14.29). Catalysed by 25/26-hydroxycholesterol 7alpha-hydroxylase: CYP7B1 (309592522).
* Pregnenolone => 3beta-Hydroxypregn-5-en-20-one sulfate. Pregnenolone + 3'-Phosphoadenylyl sulfate <=> 3beta-Hydroxypregn-5-en-20-one sulfate + Adenosine 3',5'-bisphosphate (R08978, EC 2.8.2.2). Catalysed by alcohol sulfotransferase: SULT2B1 (309600993).
* 11beta-Hydroxyandrost-4-ene-3,17-dione => 11beta,17beta-Dihydroxy-4-androsten-3-one. 11beta,17beta-Dihydroxy-4-androsten-3-one + NAD+ <=> 11beta-Hydroxyandrost-4-ene-3,17-dione + NADH + H+ (R08945, EC 1.1.1.62). Catalysed by 17beta-estradiol 17-dehydrogenase: HSD17B1 (309600143); 17beta-estradiol 17-dehydrogenase / 3alpha(17beta)-hydroxysteroid dehydrogenase (NAD+): HSD17B2.
* 11beta-Hydroxyandrost-4-ene-3,17-dione => 11beta,17beta-Dihydroxy-4-androsten-3-one. 11beta,17beta-Dihydroxy-4-androsten-3-one + NADP+ <=> 11beta-Hydroxyandrost-4-ene-3,17-dione + NADPH + H+ (R08980, EC 1.1.1.62). Catalysed by 17beta-estradiol 17-dehydrogenase: HSD17B1; 17beta-estradiol 17-dehydrogenase / 3alpha(17beta)-hydroxysteroid dehydrogenase (NAD+): HSD17B2.
* Cholesterol => Cholesterol sulfate. Cholesterol + Sulfate <=> Cholesterol sulfate + H2O (R08941, EC 3.1.6.2). Catalysed by steryl-sulfatase: STS.
* Cholesterol => Cholesterol sulfate. Cholesterol + 3'-Phosphoadenylyl sulfate <=> Cholesterol sulfate + Adenosine 3',5'-bisphosphate (R08977, EC 2.8.2.2). Catalysed by alcohol sulfotransferase: SULT2B1.
* Dehydroepiandrosterone => Dehydroepiandrosterone sulfate. 3'-Phosphoadenylyl sulfate + Dehydroepiandrosterone <=> Adenosine 3',5'-bisphosphate + Dehydroepiandrosterone sulfate (R03405, EC 2.8.2.2). Catalysed by alcohol sulfotransferase: SULT2B1.
* Dehydroepiandrosterone sulfate => Dehydroepiandrosterone. Dehydroepiandrosterone sulfate + H2O <=> Dehydroepiandrosterone + Sulfate (R03404, EC 3.1.6.2). Catalysed by steryl-sulfatase: STS.
* Estradiol-17beta <=> Estrone. Estradiol-17beta + NAD+ <=> Estrone + NADH + H+ (R02352, EC 1.1.1.62). Catalysed by 17beta-estradiol 17-dehydrogenase: HSD17B1; 17beta-estradiol 17-dehydrogenase / 3alpha(17beta)-hydroxysteroid dehydrogenase (NAD+): HSD17B2.
* 2-Hydroxyestrone => 2-Methoxyestrone. 2-Hydroxyestrone + S-Adenosyl-L-methionine <=> 2-Methoxyestrone + S-Adenosyl-L-homocysteine (R04762, EC 2.1.1.6). Catalysed by catechol O-methyltransferase: TOMT (309587115), COMT (309596533).
* Estradiol-17beta <=> Estrone. Estradiol-17beta + NADP+ <=> Estrone + NADPH + H+ (R02353, EC 1.1.1.62). Catalysed by 17beta-estradiol 17-dehydrogenase: HSD17B1; 17beta-estradiol 17-dehydrogenase / 3alpha(17beta)-hydroxysteroid dehydrogenase (NAD+): HSD17B2.
* Estradiol-17beta => 2-Hydroxyestradiol. Estradiol-17beta + H+ + Oxygen + NADH <=> 2-Hydroxyestradiol + NAD+ + H2O (R03088, EC 1.14.14.1). Catalysed by cytochrome P450 family 1 subfamily B1: CYP1B1 (309588002).
* 2-Hydroxyestradiol => 2-Methoxy-17beta-estradiol. 2-Hydroxyestradiol + S-Adenosyl-L-methionine <=> 2-Methoxy-17beta-estradiol + S-Adenosyl-L-homocysteine (R04764, EC 2.1.1.6). Catalysed by catechol O-methyltransferase: TOMT, COMT.
* Estriol <=> 16alpha-Hydroxyestrone. Estriol + NAD+ <=> 16alpha-Hydroxyestrone + NADH + H+ (R04681, EC 1.1.1.62). Catalysed by 17beta-estradiol 17-dehydrogenase: HSD17B1; 17beta-estradiol 17-dehydrogenase / 3alpha(17beta)-hydroxysteroid dehydrogenase (NAD+): HSD17B2.
* Estriol <=> 16alpha-Hydroxyestrone. Estriol + NADP+ <=> 16alpha-Hydroxyestrone + NADPH + H+ (R04682, EC 1.1.1.62). Catalysed by 17beta-estradiol 17-dehydrogenase: HSD17B1; 17beta-estradiol 17-dehydrogenase / 3alpha(17beta)-hydroxysteroid dehydrogenase (NAD+): HSD17B2.
* Estradiol-17beta => 2-Hydroxyestradiol. Estradiol-17beta + H+ + Oxygen + NADPH <=> 2-Hydroxyestradiol + NADP+ + H2O (R03090, EC 1.14.14.1). Catalysed by cytochrome P450 family 1 subfamily B1: CYP1B1.
* Dehydroepiandrosterone => 7alpha-Hydroxydehydroepiandrosterone. Dehydroepiandrosterone + Oxygen + [Reduced NADPH---hemoprotein reductase] <=> 7alpha-Hydroxydehydroepiandrosterone + [Oxidized NADPH---hemoprotein reductase] + H2O (R08961, EC 1.14.14.23). Catalysed by cholesterol 7alpha-monooxygenase: CYP7A1 (309589988).

[Modules complete in this genome]
* C19-Steroid hormone biosynthesis, pregnenolone => testosterone => dihydrotestosterone (M00976)
